Regulon: Solyc04g078550.2 targets
Species: Solanum lycopersicum
Database: PlantRegMap
Method: promoter motif matches that lie in conserved elements or pass the FunTFBS conservation filter

Targets with a functional binding site (FunTFBS) (37):
Solyc01g009320.1, Solyc12g020020.1, Solyc06g068480.2, Solyc10g044700.1, Solyc07g061870.1, Solyc01g073820.2, Solyc06g071800.2, Solyc01g108150.2, Solyc08g082790.2, SERK3A, Solyc09g075930.1, Solyc04g079460.1, Solyc02g080130.2, Solyc08g069140.2, Solyc11g072850.1, Solyc05g021360.1, Solyc03g034260.1, Solyc09g030440.1, Solyc05g056550.2, Solyc09g055570.2, Solyc00g020000.1, Solyc08g077790.2, Solyc01g087510.1, Solyc01g088840.1, Solyc09g059590.1,
Solyc07g055970.1, Solyc04g083010.2, Solyc01g073830.1, Solyc02g070910.1, Solyc02g077060.1, Solyc06g005620.2, Solyc02g032950.2, Solyc06g073220.1, Solyc07g009290.2, Solyc05g008110.2, Solyc04g051060.1, Solyc03g013390.1

Targets with a motif in a conserved element (84):
5PT4, ABCG33, Solyc00g013100.1, Solyc00g019990.1, Solyc01g007010.2, Solyc01g007030.2, Solyc01g007040.2, Solyc01g007510.1, Solyc01g007530.2, Solyc01g009040.2, Solyc01g067370.2, Solyc01g073890.2, Solyc01g088470.2, Solyc01g090650.1, Solyc01g091840.2, Solyc01g096460.2, Solyc01g097200.1, Solyc01g099080.2, Solyc01g102700.2, Solyc01g106520.1, Solyc01g106530.1, Solyc01g106830.2, Solyc02g080600.1, Solyc02g080640.2, Solyc02g080780.2,
Solyc02g081450.2, Solyc02g082010.1, Solyc02g084790.2, Solyc02g087260.1, Solyc02g088130.1, Solyc02g089900.1, Solyc02g093090.1, Solyc02g093220.2, Solyc03g025380.2, Solyc03g025920.2, Solyc03g033810.2, Solyc03g062800.1, Solyc03g083010.2, Solyc03g097960.1, Solyc03g112990.1, Solyc03g117150.2, Solyc03g122090.2, Solyc04g056510.1, Solyc04g057830.1, Solyc04g071710.2, Solyc04g082480.2, Solyc05g005670.1, Solyc05g026200.1, Solyc05g045770.1, Solyc05g054650.1,
Solyc06g054490.2, Solyc06g054530.2, Solyc06g072460.1, Solyc06g076100.2, Solyc07g009310.2, Solyc07g018200.1, Solyc07g048110.2, Solyc07g055010.2, Solyc07g056320.2, Solyc07g062960.1, Solyc07g063830.2, Solyc08g075140.1, Solyc08g075670.1, Solyc08g081610.2, Solyc08g082460.2, Solyc08g083370.2, Solyc09g010780.2, Solyc09g011220.2, Solyc09g031590.2, Solyc09g056080.1, Solyc09g075330.2, Solyc09g098460.1, Solyc10g047290.1, Solyc10g077020.1, Solyc10g080680.1,
Solyc10g081390.1, Solyc10g081790.1, Solyc10g086490.1, Solyc11g045480.1, Solyc11g061860.1, Solyc11g068920.1, Solyc11g068940.1, Solyc11g072440.1, Solyc12g026410.1
